Organism: Chlamydomonas eustigma. Proteins placed by automatic annotation (unreviewed entries).

Other members. Genes: CEUSTIGMA_g5514.t1 (A0A250X5A9)

Pathway: tetrahydrobiopterin biosynthesis (cofactor biosynthesis) in Chlamydomonas eustigma.
